Tryptophan metabolism - Thioclava nitratireducens
KEGG pathway thw00380
Organism: Thioclava nitratireducens (Prokaryotes > Bacteria > Alphaproteobacteria > Thioclava)
Derived from the reference map by orthology, which does not show that the pathway is active here.
Class: Metabolism > Amino acid metabolism

[Reactions]
3-Hydroxy-L-kynurenine => 3-Hydroxyanthranilate. 3-Hydroxy-L-kynurenine + H2O <=> 3-Hydroxyanthranilate + L-Alanine (R02668, EC 3.7.1.3). Catalysed by kynureninase: BMG03_09380.
5-Hydroxy-L-tryptophan => Serotonin. 5-Hydroxy-L-tryptophan <=> Serotonin + CO2 (R02701, EC 4.1.1.28). Catalysed by aromatic-L-amino-acid/L-tryptophan decarboxylase: BMG03_15535.
L-Tryptophan => Tryptamine. L-Tryptophan <=> Tryptamine + CO2 (R00685, EC 4.1.1.105, 4.1.1.28). Catalysed by aromatic-L-amino-acid/L-tryptophan decarboxylase: BMG03_15535.
3-Hydroxyanthranilate => Cinnavalininate. 2 3-Hydroxyanthranilate + 4 Oxygen <=> Cinnavalininate + 2 Superoxide + 2 Hydrogen peroxide + 2 H+ (R02670, EC 1.11.1.21, 1.11.1.6). Catalysed by catalase: BMG03_05960; catalase-peroxidase: BMG03_05275.
Indole-3-acetaldehyde => Indole-3-acetate. Indole-3-acetaldehyde + NAD+ + H2O <=> Indole-3-acetate + NADH + H+ (R02678, EC 1.2.1.3). Catalysed by aldehyde dehydrogenase (NAD+): BMG03_02945, BMG03_07245, BMG03_14750, BMG03_18585.
L-Formylkynurenine => Formylanthranilate. L-Formylkynurenine + H2O <=> Formylanthranilate + L-Alanine (R03936, EC 3.7.1.3). Catalysed by kynureninase: BMG03_09380.
L-Kynurenine => Anthranilate. L-Kynurenine + H2O <=> Anthranilate + L-Alanine (R00987, EC 3.7.1.3). Catalysed by kynureninase: BMG03_09380.
3-Hydroxykynurenamine => 4,8-Dihydroxyquinoline. 3-Hydroxykynurenamine + Oxygen <=> 4,8-Dihydroxyquinoline + Ammonia + Hydrogen peroxide (R04907, EC 1.4.3.4). Catalysed by monoamine oxidase: BMG03_05790.
2-Oxoadipate => Glutaryl-CoA. 2-Oxoadipate + CoA + NAD+ <=> Glutaryl-CoA + CO2 + NADH + H+ (R01933, EC 1.2.1.-). Catalysed by dihydrolipoyl dehydrogenase: BMG03_06615, BMG03_07570, BMG03_08915; 2-oxoglutarate dehydrogenase E2 component (dihydrolipoamide succinyltransferase): BMG03_06625.
Glutaryl-CoA => Crotonoyl-CoA. Glutaryl-CoA + Electron-transferring flavoprotein <=> Crotonoyl-CoA + Reduced electron-transferring flavoprotein + CO2 (R02488, EC 1.3.8.6). Catalysed by glutaryl-CoA dehydrogenase: BMG03_02795.
Crotonoyl-CoA => (S)-3-Hydroxybutanoyl-CoA. (S)-3-Hydroxybutanoyl-CoA <=> Crotonoyl-CoA + H2O (R03026, EC 4.2.1.17). Catalysed by 3-hydroxyacyl-CoA dehydrogenase / enoyl-CoA hydratase / 3-hydroxybutyryl-CoA epimerase: BMG03_00650.
(S)-3-Hydroxybutanoyl-CoA => Acetoacetyl-CoA. (S)-3-Hydroxybutanoyl-CoA + NAD+ <=> Acetoacetyl-CoA + NADH + H+ (R01975, EC 1.1.1.35). Catalysed by 3-hydroxyacyl-CoA dehydrogenase / enoyl-CoA hydratase / 3-hydroxybutyryl-CoA epimerase: BMG03_00650.
Acetoacetyl-CoA => Acetyl-CoA. 2 Acetyl-CoA <=> CoA + Acetoacetyl-CoA (R00238, EC 2.3.1.9). Catalysed by acetyl-CoA C-acetyltransferase: BMG03_00645, BMG03_00750, BMG03_09210, BMG03_17205, BMG03_18515.
5-Hydroxykynurenine => 5-Hydroxykynurenamine. 5-Hydroxykynurenamine + CO2 <=> 5-Hydroxykynurenine (R04909, EC 4.1.1.28). Catalysed by aromatic-L-amino-acid/L-tryptophan decarboxylase: BMG03_15535.
5-Hydroxykynurenamine => 4,6-Dihydroxyquinoline. 5-Hydroxykynurenamine + H2O + Oxygen <=> 4,6-Dihydroxyquinoline + Ammonia + Hydrogen peroxide + H2O (R04908, EC 1.4.3.4). Catalysed by monoamine oxidase: BMG03_05790.
Serotonin => 5-Hydroxyindoleacetaldehyde. Serotonin + H2O + Oxygen <=> 5-Hydroxyindoleacetaldehyde + Ammonia + Hydrogen peroxide (R02908, EC 1.4.3.4). Catalysed by monoamine oxidase: BMG03_05790.
5-Hydroxyindoleacetaldehyde => 5-Hydroxyindoleacetate. 5-Hydroxyindoleacetaldehyde + NAD+ + H2O <=> 5-Hydroxyindoleacetate + H+ + NADH (R04903, EC 1.2.1.3). Catalysed by aldehyde dehydrogenase (NAD+): BMG03_02945, BMG03_07245, BMG03_14750, BMG03_18585.
Tryptamine => Indole-3-acetaldehyde. Tryptamine + H2O + Oxygen <=> Indole-3-acetaldehyde + Ammonia + Hydrogen peroxide (R02173, EC 1.4.3.4). Catalysed by monoamine oxidase: BMG03_05790.
